Glycogen biosynthesis in Vespula vulgaris

Class: Glycan biosynthesis. Proteins placed by automatic annotation (unreviewed entries).

Member: glycogen(starch) synthase (EC 2.4.1.11). Genes: HZH66_007090 (A0A834N6M2)
  [(1->4)-alpha-D-glucosyl](n) + UDP-alpha-D-glucose = [(1->4)-alpha-D-glucosyl](n+1) + UDP + H(+) [RHEA:18549]
Member: UTP--glucose-1-phosphate uridylyltransferase (EC 2.7.7.9). Genes: HZH66_004842 (A0A834NB78)
  alpha-D-glucose 1-phosphate + UTP + H(+) = UDP-alpha-D-glucose + diphosphate [RHEA:19889]
